Pathway: Naphthalene degradation - Planococcus kocurii
KEGG pathway pku00626
Organism: Planococcus kocurii (Prokaryotes > Bacteria > Bacilli > Planococcus)
Derived from the reference map by orthology, which does not show that the pathway is active here.
Class: Metabolism > Xenobiotics biodegradation and metabolism

Reactions:
  1-Hydroxymethylnaphthalene => 1-Naphthaldehyde. 1-Hydroxymethylnaphthalene + NAD+ <=> 1-Naphthaldehyde + NADH + H+ (R06917, EC 1.1.1.1). Catalysed by S-(hydroxymethyl)glutathione dehydrogenase / alcohol dehydrogenase: AUO94_07520, AUO94_03115.
  (2-Naphthyl)methanol => 2-Naphthaldehyde. (2-Naphthyl)methanol + NAD+ <=> 2-Naphthaldehyde + NADH + H+ (R06927, EC 1.1.1.1). Catalysed by S-(hydroxymethyl)glutathione dehydrogenase / alcohol dehydrogenase: AUO94_07520, AUO94_03115.
